Organism: Corynebacterium glaucum. Proteins placed by automatic annotation (unreviewed entries).

Sub-pathway: IMP from 5-formamido-1-(5-phospho-D-ribosyl)imidazole-4-carboxamide
Step 1 of 1: IMP cyclohydrolase (EC 3.5.4.10); phosphoribosylaminoimidazolecarboxamide formyltransferase (EC 2.1.2.3). Genes: purH (CGLAU_03710, A0A1Q2HV47)
  IMP + H2O = 5-formamido-1-(5-phospho-D-ribosyl)imidazole-4-carboxamide [RHEA:18445]
  (6R)-10-formyltetrahydrofolate + 5-amino-1-(5-phospho-beta-D-ribosyl)imidazole-4-carboxamide = 5-formamido-1-(5-phospho-D-ribosyl)imidazole-4-carboxamide + (6S)-5,6,7,8-tetrahydrofolate [RHEA:22192]

Sub-pathway: N(1)-(5-phospho-D-ribosyl)glycinamide from 5-phospho-alpha-D-ribose 1-diphosphate
Step 1 of 2: amidophosphoribosyltransferase (EC 2.4.2.14). Genes: purF (CGLAU_10480, A0A1Q2HYV9)
  5-phospho-beta-D-ribosylamine + L-glutamate + diphosphate = 5-phospho-alpha-D-ribose 1-diphosphate + L-glutamine + H2O [RHEA:14905]
Step 2 of 2: phosphoribosylamine--glycine ligase (EC 6.3.4.13). Genes: purD (CGLAU_10560, A0A1Q2HYX3)
  5-phospho-beta-D-ribosylamine + glycine + ATP = N(1)-(5-phospho-beta-D-ribosyl)glycinamide + ADP + phosphate + H(+) [RHEA:17453]

Sub-pathway: N(2)-formyl-N(1)-(5-phospho-D-ribosyl)glycinamide from N(1)-(5-phospho-D-ribosyl)glycinamide (10-formyl THF route)
Step 1 of 1: phosphoribosylglycinamide formyltransferase 1 (EC 2.1.2.2). Genes: purN (CGLAU_03705, A0A1Q2HV46)
  N(1)-(5-phospho-beta-D-ribosyl)glycinamide + (6R)-10-formyltetrahydrofolate = N(2)-formyl-N(1)-(5-phospho-beta-D-ribosyl)glycinamide + (6S)-5,6,7,8-tetrahydrofolate + H(+) [RHEA:15053]

Sub-pathway: 5-amino-1-(5-phospho-D-ribosyl)imidazole from N(2)-formyl-N(1)-(5-phospho-D-ribosyl)glycinamide
Step 1 of 2: phosphoribosylformylglycinamidine synthase (EC 6.3.5.3). Genes: purL (CGLAU_10495, A0A1Q2HYU5), purS (CGLAU_10505, A0A1Q2HYW4)
  N(2)-formyl-N(1)-(5-phospho-beta-D-ribosyl)glycinamide + L-glutamine + ATP + H2O = 2-formamido-N(1)-(5-O-phospho-beta-D-ribosyl)acetamidine + L-glutamate + ADP + phosphate + H(+) [RHEA:17129]
Step 1 of 2: phosphoribosylformylglycinamidine synthase (EC 6.3.5.3); glutaminase (EC 3.5.1.2). Genes: purQ (CGLAU_10500, A0A1Q2HYU7)
  N(2)-formyl-N(1)-(5-phospho-beta-D-ribosyl)glycinamide + L-glutamine + ATP + H2O = 2-formamido-N(1)-(5-O-phospho-beta-D-ribosyl)acetamidine + L-glutamate + ADP + phosphate + H(+) [RHEA:17129]
  L-glutamine + H2O = L-glutamate + NH4(+) [RHEA:15889]
Step 2 of 2: phosphoribosylformylglycinamidine cyclo-ligase (EC 6.3.3.1). Genes: purM (CGLAU_10475, A0A1Q2HYV6)
  2-formamido-N(1)-(5-O-phospho-beta-D-ribosyl)acetamidine + ATP = 5-amino-1-(5-phospho-beta-D-ribosyl)imidazole + ADP + phosphate + H(+) [RHEA:23032]

Sub-pathway: 5-amino-1-(5-phospho-D-ribosyl)imidazole-4-carboxylate from 5-amino-1-(5-phospho-D-ribosyl)imidazole (N5-CAIR route)
Step 1 of 2: 5-(carboxyamino)imidazole ribonucleotide synthase (EC 6.3.4.18). Genes: purK (CGLAU_02740, A0A1Q2HUM1)
  5-amino-1-(5-phospho-beta-D-ribosyl)imidazole + hydrogencarbonate + ATP = 5-carboxyamino-1-(5-phospho-D-ribosyl)imidazole + ADP + phosphate + 2 H(+) [RHEA:19317]
Step 2 of 2: 5-(carboxyamino)imidazole ribonucleotide mutase (EC 5.4.99.18). Genes: purE (CGLAU_02745, A0A1Q2HUL1)
  5-carboxyamino-1-(5-phospho-D-ribosyl)imidazole + H(+) = 5-amino-1-(5-phospho-D-ribosyl)imidazole-4-carboxylate [RHEA:13193]

Sub-pathway: 5-amino-1-(5-phospho-D-ribosyl)imidazole-4-carboxamide from 5-amino-1-(5-phospho-D-ribosyl)imidazole-4-carboxylate
Step 1 of 2: phosphoribosylaminoimidazolesuccinocarboxamide synthase (EC 6.3.2.6). Genes: purC (CGLAU_10545, A0A1Q2HYV7)
  5-amino-1-(5-phospho-D-ribosyl)imidazole-4-carboxylate + L-aspartate + ATP = (2S)-2-[5-amino-1-(5-phospho-beta-D-ribosyl)imidazole-4-carboxamido]succinate + ADP + phosphate + 2 H(+) [RHEA:22628]
Step 2 of 2: adenylosuccinate lyase (EC 4.3.2.2). Genes: purB (CGLAU_10555, A0A1Q2HYX4)
  (2S)-2-[5-amino-1-(5-phospho-beta-D-ribosyl)imidazole-4-carboxamido]succinate = 5-amino-1-(5-phospho-beta-D-ribosyl)imidazole-4-carboxamide + fumarate [RHEA:23920]
  N(6)-(1,2-dicarboxyethyl)-AMP = fumarate + AMP [RHEA:16853]

Pathway: IMP biosynthesis via de novo pathway (purine metabolism) in Corynebacterium glaucum.
